# Biosynthesis of unsaturated fatty acids - Melaminivora jejuensis
KEGG pathway mje01040
Organism: Melaminivora jejuensis (Prokaryotes > Bacteria > Betaproteobacteria > Melaminivora)
The steps and any description are KEGG's general ones. This genome's genes are matched to them by orthology.
Class: Metabolism > Lipid metabolism

Reactions:
- Palmitoyl-CoA => Hexadecanoic acid. Palmitoyl-CoA + H2O <=> CoA + Hexadecanoic acid (R01274, EC 3.1.2.2, 3.1.2.-). Catalysed by acyl-CoA thioesterase I: LVC68_10190; acyl-CoA thioesterase: LVC68_14150.
